138851.4 (emmamglass/ProbioticsAndWomensHealth): Phosphonate and phosphinate metabolism
Organism: Treponema parvum
4 reactions and 4 genes.
The model file names no subsystems; reactions are grouped by the subsystem or pathway that their identifiers have in BiGG, VMH, KEGG or MetaCyc, so a group may be only a fragment of its pathway.
Identifiers like tde:TDE1415 are KEGG genes, often of other species, which seem to stand in for this genome's matching genes.

reaction | equation | compartment | EC | gene rule | PMID
(2-Aminoethyl)phosphonate:pyruvate aminotransferase | Ciliatine + Pyruvate <=> Phosphonoacetaldehyde + L-Alanine | cytosol | 2.6.1.37 | tde:TDE1415 | -
Phosphoenolpyruvate 2,3-phosphonomutase | 3-Phosphonopyruvate => Phosphoenolpyruvate + H+ | cytosol | 5.4.2.9 | pcc:PCC21_005010 | -
Phosphonoacetate phosphonohydrolase | Fosfonet + H2O => Phosphate + Acetate + H+ | cytosol | 3.11.1.2 | tro:trd_1148 | -
3-phosphonopyruvate carboxy-lyase | H+ + 3-Phosphonopyruvate => CO2 + Phosphonoacetaldehyde | cytosol | 4.1.1.82 | tbe:Trebr_0278 | -

Genes: tde:TDE1415, pcc:PCC21_005010, tro:trd_1148, tbe:Trebr_0278